One subsystem of EMBL GEMs Methyloferula stellata AR4 AR4T, a genome-scale metabolic model of Methyloferula stellata AR4 AR4T: 6 reactions and 6 genes.
The model file names no subsystems; reactions are grouped by the subsystem or pathway that their identifiers have in BiGG, VMH, KEGG or MetaCyc, so a group may be only a fragment of its pathway.

1. Cyanate aminohydrolase, EC 4.2.1.104
   Cyanate + 3 H+ + Bicarbonate => 2 CO2 + Ammonium  (cytosol)
   Genes: WP_020174921.1

2. Carboxylic acid dissociation
   CO2 + H2O <=> Carbonic acid  (cytosol)
   Genes: WP_020174398.1

3. Nitric oxide dioxygenase, EC 1.14.12.17
   NADPH + 2 Nitric oxide + 2 O2 => H+ + NADP+ + 2 Nitrate  (cytosol)
   Genes: WP_020175176.1 or WP_026595930.1

4. Ferredoxin-nitrate reductase, EC 1.7.7.2
   2 H+ + Nitrate + 2 Reduced ferredoxin => H2O + Nitrite + 2 Oxidized ferredoxin  (cytosol)
   Genes: WP_020174495.1

5. Ferredoxin-Nitrite Reductase, EC 1.7.7.1
   8 H+ + Nitrite + 6 Reduced ferredoxin => 2 H2O + Ammonium + 6 Oxidized ferredoxin  (cytosol)
   Genes: WP_020174493.1

6. Nitrite Reductase (Menaquinole-8, periplasm)
   3 Menaquinol 8 [cytosol] + 2 H+ [periplasm] + Nitrite [periplasm] => 3 Menaquinone 8 [cytosol] + 2 H2O [periplasm] + Ammonium [periplasm]

Subsystem: Nitrogen metabolism